A KEGG organism pathway
Organism: Paenibacillus glycanilyticus DQ-1
The steps and any description are KEGG's general ones. This genome's genes are matched to them by orthology.
Only part of this genome's gene assignments is listed here.

Reactions
Thiamin monophosphate => Thiamin diphosphate. ATP + Thiamin monophosphate <=> ADP + Thiamin diphosphate (R00617, EC 2.7.4.16). Catalysed by thiamine-monophosphate kinase: thiL (ACR9FF_05265).
Thiamine => 4-Amino-5-hydroxymethyl-2-methylpyrimidine + 5-(2-Hydroxyethyl)-4-methylthiazole. Thiamine + H2O <=> 4-Amino-5-hydroxymethyl-2-methylpyrimidine + 5-(2-Hydroxyethyl)-4-methylthiazole + H+ (R02133, EC 3.5.99.2). Catalysed by thiaminase (transcriptional activator TenA): tenA (ACR9FF_26210).
4-Amino-5-aminomethyl-2-methylpyrimidine => 4-Amino-5-hydroxymethyl-2-methylpyrimidine. 4-Amino-5-aminomethyl-2-methylpyrimidine + H2O <=> 4-Amino-5-hydroxymethyl-2-methylpyrimidine + Ammonia (R09993, EC 3.5.99.2). Catalysed by thiaminase (transcriptional activator TenA): tenA.

This pathway is Thiamine metabolism - Paenibacillus glycanilyticus DQ-1.
KEGG pathway pgly00730
Class: Metabolism > Metabolism of cofactors and vitamins
